Protoporphyrin-IX biosynthesis in Natrinema hispanicum

Class: Porphyrin-containing compound metabolism. Proteins placed by automatic annotation (unreviewed entries).

Sub-pathway: 5-aminolevulinate from L-glutamyl-tRNA(Glu)
Step 1 of 2: glutamyl-tRNA reductase (EC 1.2.1.70). Genes: hemA (SAMN04488694_102317, A0A1G6HW10)
  (S)-4-amino-5-oxopentanoate + tRNA(Glu) + NADP(+) = L-glutamyl-tRNA(Glu) + NADPH + H(+) [RHEA:12344]
Step 2 of 2: glutamate-1-semialdehyde 2,1-aminomutase (EC 5.4.3.8). Genes: hemL (SAMN04488694_11271, A0A1G6RXB9)
  (S)-4-amino-5-oxopentanoate = 5-aminolevulinate [RHEA:14265]

Sub-pathway: coproporphyrinogen-III from 5-aminolevulinate
Step 1 of 4: porphobilinogen synthase (EC 4.2.1.24). Genes: SAMN04488694_11284 (A0A1G6S0A9)
  2 5-aminolevulinate = porphobilinogen + 2 H2O + H(+) [RHEA:24064]
